# Lysine biosynthesis - Pullulanibacillus sp. KACC 23026
KEGG pathway puk00300
Organism: Pullulanibacillus sp. KACC 23026 (Prokaryotes > Bacteria > Bacilli > Pullulanibacillus)
Derived from the reference map by orthology, which does not show that the pathway is active here.
Class: Metabolism > Amino acid metabolism

[Lysine biosynthesis, acetyl-DAP pathway, aspartate => lysine (module M00525, complete in this genome)]
1. L-Aspartate => 4-Phospho-L-aspartate. ATP + L-Aspartate <=> ADP + 4-Phospho-L-aspartate (R00480, EC 2.7.2.4). Catalysed by aspartate kinase: PU629_06140, dapG (PU629_15600).
2. 4-Phospho-L-aspartate => L-Aspartate 4-semialdehyde. L-Aspartate 4-semialdehyde + Orthophosphate + NADP+ <=> 4-Phospho-L-aspartate + NADPH + H+ (R02291, EC 1.2.1.11). Catalysed by aspartate-semialdehyde dehydrogenase: asd (PU629_15605).
3. L-Aspartate 4-semialdehyde => (2S,4S)-4-Hydroxy-2,3,4,5-tetrahydrodipicolinate. L-Aspartate 4-semialdehyde + Pyruvate <=> (2S,4S)-4-Hydroxy-2,3,4,5-tetrahydrodipicolinate + H2O (R10147, EC 4.3.3.7). Catalysed by 4-hydroxy-tetrahydrodipicolinate synthase: PU629_13145, PU629_13150, dapA (PU629_15595).
4. (2S,4S)-4-Hydroxy-2,3,4,5-tetrahydrodipicolinate => 2,3,4,5-Tetrahydrodipicolinate. 2,3,4,5-Tetrahydrodipicolinate + NAD+ + H2O <=> (2S,4S)-4-Hydroxy-2,3,4,5-tetrahydrodipicolinate + NADH + H+ (R04198, EC 1.17.1.8). Catalysed by 4-hydroxy-tetrahydrodipicolinate reductase: dapB (PU629_14360). Alternatively: 2,3,4,5-Tetrahydrodipicolinate + NADP+ + H2O <=> (2S,4S)-4-Hydroxy-2,3,4,5-tetrahydrodipicolinate + NADPH + H+ (R04199, EC 1.17.1.8). Catalysed by 4-hydroxy-tetrahydrodipicolinate reductase: dapB.
5. 2,3,4,5-Tetrahydrodipicolinate => N-Acetyl-L-2-amino-6-oxopimelate. 2,3,4,5-Tetrahydrodipicolinate + Acetyl-CoA + H2O <=> N-Acetyl-L-2-amino-6-oxopimelate + CoA (R04364, EC 2.3.1.89). Catalysed by tetrahydrodipicolinate N-acetyltransferase: dapD (PU629_16745).
6. N-Acetyl-L-2-amino-6-oxopimelate => N6-Acetyl-LL-2,6-diaminoheptanedioate. N6-Acetyl-LL-2,6-diaminoheptanedioate + 2-Oxoglutarate <=> N-Acetyl-L-2-amino-6-oxopimelate + L-Glutamate (R04467, EC 2.6.1.-). Catalysed by aminotransferase: PU629_08010.
7. N6-Acetyl-LL-2,6-diaminoheptanedioate <=> LL-2,6-Diaminoheptanedioate. N6-Acetyl-LL-2,6-diaminoheptanedioate + H2O <=> Acetate + LL-2,6-Diaminoheptanedioate (R02733, EC 3.5.1.47). Catalysed by N-acetyldiaminopimelate deacetylase: PU629_16740.
8. LL-2,6-Diaminoheptanedioate <=> meso-2,6-Diaminoheptanedioate (R02735, EC 5.1.1.7). Catalysed by diaminopimelate epimerase: dapF (PU629_05295).
9. meso-2,6-Diaminoheptanedioate => L-Lysine. meso-2,6-Diaminoheptanedioate <=> L-Lysine + CO2 (R00451, EC 4.1.1.20). Catalysed by diaminopimelate decarboxylase: lysA (PU629_14875).

[Further reactions]
N-Succinyl-2-L-amino-6-oxoheptanedioate <=> N-Succinyl-LL-2,6-diaminoheptanedioate. N-Succinyl-LL-2,6-diaminoheptanedioate + 2-Oxoglutarate <=> N-Succinyl-2-L-amino-6-oxoheptanedioate + L-Glutamate (R04475, EC 2.6.1.17). Catalysed by acetylornithine/N-succinyldiaminopimelate aminotransferase: PU629_01530.
2,3,4,5-Tetrahydrodipicolinate <=> LL-2,6-Diaminoheptanedioate. LL-2,6-Diaminoheptanedioate + 2-Oxoglutarate <=> 2,3,4,5-Tetrahydrodipicolinate + L-Glutamate + H2O (R07613, EC 2.6.1.83). Catalysed by LL-diaminopimelate aminotransferase: PU629_16845, PU629_19070.
meso-2,6-Diaminoheptanedioate => UDP-N-acetylmuramoyl-L-alanyl-gamma-D-glutamyl-meso-2,6-diaminopimelate. ATP + UDP-N-acetylmuramoyl-L-alanyl-D-glutamate + meso-2,6-Diaminoheptanedioate <=> ADP + Orthophosphate + UDP-N-acetylmuramoyl-L-alanyl-gamma-D-glutamyl-meso-2,6-diaminopimelate (R02788, EC 6.3.2.13). Catalysed by UDP-N-acetylmuramoyl-L-alanyl-D-glutamate--2,6-diaminopimelate ligase: PU629_16150.
UDP-N-acetylmuramoyl-L-alanyl-gamma-D-glutamyl-meso-2,6-diaminopimelate => UDP-N-acetylmuramoyl-L-alanyl-D-glutamyl-6-carboxy-L-lysyl-D-alanyl-D-alanine. ATP + UDP-N-acetylmuramoyl-L-alanyl-gamma-D-glutamyl-meso-2,6-diaminopimelate + D-Alanyl-D-alanine <=> ADP + Orthophosphate + UDP-N-acetylmuramoyl-L-alanyl-D-glutamyl-6-carboxy-L-lysyl-D-alanyl-D-alanine (R04617, EC 6.3.2.10). Catalysed by UDP-N-acetylmuramoyl-tripeptide--D-alanyl-D-alanine ligase: PU629_16145.
L-Homoserine <=> L-Aspartate 4-semialdehyde. L-Homoserine + NAD+ <=> L-Aspartate 4-semialdehyde + NADH + H+ (R01773, EC 1.1.1.3). Catalysed by homoserine dehydrogenase: PU629_05185, PU629_11615.
L-Homoserine <=> L-Aspartate 4-semialdehyde. L-Homoserine + NADP+ <=> L-Aspartate 4-semialdehyde + NADPH + H+ (R01775, EC 1.1.1.3). Catalysed by homoserine dehydrogenase: PU629_05185, PU629_11615.

[Compounds on the reference map, across all species]
Acetyl-CoA; 2-Oxoglutarate; L-Lysine; L-Aspartate; L-Homoserine; 2-Oxoadipate; L-Aspartate 4-semialdehyde; N6-(L-1,3-Dicarboxypropyl)-L-lysine; LL-2,6-Diaminoheptanedioate; meso-2,6-Diaminoheptanedioate; L-2-Aminoadipate; (R)-2-Hydroxybutane-1,2,4-tricarboxylate; 4-Phospho-L-aspartate; L-2-Amino-6-oxoheptanedioate; 2,3,4,5-Tetrahydrodipicolinate; (Z)-But-1-ene-1,2,4-tricarboxylate; L-2-Aminoadipate 6-semialdehyde; N6-Acetyl-LL-2,6-diaminoheptanedioate; N-Succinyl-LL-2,6-diaminoheptanedioate; N-Succinyl-2-L-amino-6-oxoheptanedioate; UDP-N-acetylmuramoyl-L-alanyl-gamma-D-glutamyl-meso-2,6-diaminopimelate; UDP-N-acetylmuramoyl-L-alanyl-D-glutamyl-6-carboxy-L-lysyl-D-alanyl-D-alanine; alpha-Aminoadipoyl-S-acyl enzyme; N-Acetyl-L-2-amino-6-oxopimelate; L-2-Aminoadipate adenylate; Homoisocitrate; L-Pyrrolysine; LysW-gamma-L-alpha-aminoadipate; LysW-gamma-L-alpha-aminoadipyl 6-phosphate; LysW-gamma-L-alpha-aminoadipate 6-semialdehyde; LysW-gamma-L-lysine; (2S,4S)-4-Hydroxy-2,3,4,5-tetrahydrodipicolinate; (2R,3R)-3-Methylornithine; (2R,3R)-3-Methylornithinyl-N6-lysine; (2R,3R)-3-Methylglutamyl-5-semialdehyde-N6-lysine

[Modules complete in this genome]
Lysine biosynthesis, DAP aminotransferase pathway, aspartate => lysine (M00527)
Lysine biosynthesis, acetyl-DAP pathway, aspartate => lysine (M00525)

[Related pathways]
Glycolysis / Gluconeogenesis; Citrate cycle (TCA cycle); Alanine, aspartate and glutamate metabolism; Glycine, serine and threonine metabolism; Lysine degradation; Peptidoglycan biosynthesis; Pyruvate metabolism
